A KEGG organism pathway
Organism: Streptomyces solicamelliae (Prokaryotes > Bacteria > Actinomycetota > Streptomyces)
Projected from a reference pathway through KEGG orthologs, so not all of it need apply to this organism.

[Reactions]
- Propanoyl-CoA <=> Propenoyl-CoA. Propanoyl-CoA + Oxygen <=> Propenoyl-CoA + Hydrogen peroxide (R12356, EC 1.3.3.6). Catalysed by acyl-CoA oxidase: ABZO31_28375.
- Propenoyl-CoA <=> 3-Hydroxypropionyl-CoA. 3-Hydroxypropionyl-CoA <=> Propenoyl-CoA + H2O (R03045, EC 4.2.1.17). Catalysed by enoyl-CoA hydratase: ABZO31_23495; 3-hydroxyacyl-CoA dehydrogenase / enoyl-CoA hydratase / 3-hydroxybutyryl-CoA epimerase: ABZO31_27855.
- 3-Oxopropanoate => Acetyl-CoA. 3-Oxopropanoate + CoA + NAD+ <=> Acetyl-CoA + CO2 + NADH + H+ (R00705, EC 1.2.1.18, 1.2.1.27). Catalysed by malonate-semialdehyde dehydrogenase (acetylating) / methylmalonate-semialdehyde dehydrogenase: mmsA (ABZO31_11355).
- 3-Oxopropanoate => Acetyl-CoA. 3-Oxopropanoate + CoA + NADP+ <=> Acetyl-CoA + CO2 + NADPH + H+ (R00706, EC 1.2.1.18). Catalysed by malonate-semialdehyde dehydrogenase (acetylating) / methylmalonate-semialdehyde dehydrogenase: mmsA.
- beta-Alanine <=> 3-Oxopropanoate. beta-Alanine + 2-Oxoglutarate <=> 3-Oxopropanoate + L-Glutamate (R00908, EC 2.6.1.19, 2.6.1.55). Catalysed by 4-aminobutyrate aminotransferase: ABZO31_27100; 4-aminobutyrate aminotransferase / (S)-3-amino-2-methylpropionate transaminase / 5-aminovalerate transaminase: gabT (ABZO31_24555); taurine---2-oxoglutarate transaminase: ABZO31_17985.
- beta-Alanine => Pantothenate. ATP + (R)-Pantoate + beta-Alanine <=> AMP + Diphosphate + Pantothenate (R02473, EC 6.3.2.1). Catalysed by pantoate--beta-alanine ligase: panC (ABZO31_18580).
- L-Aspartate => beta-Alanine. L-Aspartate <=> beta-Alanine + CO2 (R00489, EC 4.1.1.11, 4.1.1.15). Catalysed by aspartate 1-decarboxylase: panD (ABZO31_29985); glutamate decarboxylase: ABZO31_18425.
- 5,6-Dihydrouracil <=> 3-Ureidopropionate. 5,6-Dihydrouracil + H2O <=> 3-Ureidopropionate (R02269, EC 3.5.2.2). Catalysed by dihydropyrimidinase: hydA (ABZO31_27105).
- 3-Ureidopropionate <=> beta-Alanine. 3-Ureidopropionate + H2O <=> beta-Alanine + CO2 + Ammonia (R00905, EC 3.5.1.6). Catalysed by beta-ureidopropionase: ABZO31_27095; beta-ureidopropionase / N-carbamoyl-L-amino-acid hydrolase: ABZO31_12970.
- 3-Aminopropanal => beta-Alanine. 3-Aminopropanal + NAD+ + H2O <=> beta-Alanine + NADH + H+ (R00904, EC 1.2.1.3, 1.2.1.5). Catalysed by aldehyde dehydrogenase (NAD+): ABZO31_02250, ABZO31_06065, ABZO31_09465, ABZO31_18400, ABZO31_20800; aldehyde dehydrogenase (NAD(P)+): ABZO31_33660.
- 4-Aminobutyraldehyde => 4-Aminobutanoate. 4-Aminobutyraldehyde + NAD+ + H2O <=> 4-Aminobutanoate + NADH + H+ (R02549, EC 1.2.1.3). Catalysed by aldehyde dehydrogenase (NAD+): ABZO31_02250, ABZO31_06065, ABZO31_09465, ABZO31_18400, ABZO31_20800.
- 1,3-Diaminopropane => 3-Aminopropanal. 1,3-Diaminopropane + Oxygen + H2O <=> 3-Aminopropanal + Ammonia + Hydrogen peroxide (R03139, EC 1.4.3.21). Catalysed by primary-amine oxidase: ABZO31_26190.

The pathway described above: beta-Alanine metabolism - Streptomyces solicamelliae
KEGG pathway ssoc00410
Class: Metabolism > Metabolism of other amino acids
